RNA processing > organelle machinery > pre-mRNA splicing > plastidial RNA splicing > group-II intron splicing > splicing factor (mTERF4)
Triticum dicoccoides, MapMan bin assignment (PLAZA 5.0)

Identifier: 16.11.4.1.1.6
Parent bin: RNA processing > organelle machinery > pre-mRNA splicing > plastidial RNA splicing > group-II intron splicing

Genes assigned to this bin (1):
- TRIDC1AG037750
